Phenylalanine, tyrosine and tryptophan biosynthesis - Kocuria marina subsp. indica
KEGG pathway kii00400
Organism: Kocuria marina subsp. indica (Prokaryotes > Bacteria > Actinomycetota > Kocuria)
The steps and any description are KEGG's general ones. This genome's genes are matched to them by orthology.
Only part of this genome's gene assignments is listed here.
Class: Metabolism > Amino acid metabolism

Shikimate pathway, phosphoenolpyruvate + erythrose-4P => chorismate (module M00022, partly present):
1. Phosphoenolpyruvate + D-Erythrose 4-phosphate => 2-Dehydro-3-deoxy-D-arabino-heptonate 7-phosphate. Phosphoenolpyruvate + D-Erythrose 4-phosphate + H2O <=> 2-Dehydro-3-deoxy-D-arabino-heptonate 7-phosphate + Orthophosphate (R01826, EC 2.5.1.54). Catalysed by 3-deoxy-7-phosphoheptulonate synthase: KocCE7_07880.
2. 2-Dehydro-3-deoxy-D-arabino-heptonate 7-phosphate => 3-Dehydroquinate. 2-Dehydro-3-deoxy-D-arabino-heptonate 7-phosphate <=> 3-Dehydroquinate + Orthophosphate (R03083, EC 4.2.3.4). Catalysed by 3-dehydroquinate synthase: KocCE7_06875.
3. 3-Dehydroquinate <=> 3-Dehydroshikimate. 3-Dehydroquinate <=> 3-Dehydroshikimate + H2O (R03084, EC 4.2.1.10). Catalysed by 3-dehydroquinate dehydratase II: aroQ (KocCE7_02285).
4. 3-Dehydroshikimate <=> Shikimate. Reaction R02413.
5. Shikimate => Shikimate 3-phosphate. ATP + Shikimate <=> ADP + Shikimate 3-phosphate (R02412, EC 2.7.1.71). Catalysed by shikimate kinase: KocCE7_06880.
6. Shikimate 3-phosphate <=> 5-O-(1-Carboxyvinyl)-3-phosphoshikimate. Phosphoenolpyruvate + Shikimate 3-phosphate <=> Orthophosphate + 5-O-(1-Carboxyvinyl)-3-phosphoshikimate (R03460, EC 2.5.1.19). Catalysed by 3-phosphoshikimate 1-carboxyvinyltransferase: aroA (KocCE7_04690).
7. 5-O-(1-Carboxyvinyl)-3-phosphoshikimate => Chorismate. 5-O-(1-Carboxyvinyl)-3-phosphoshikimate <=> Chorismate + Orthophosphate (R01714, EC 4.2.3.5). Catalysed by chorismate synthase: KocCE7_06885.

Phenylalanine biosynthesis, chorismate => phenylpyruvate => phenylalanine (module M00024, partly present):
1. Chorismate <=> Prephenate (R01715, EC 5.4.99.5). Catalysed by chorismate mutase: KocCE7_04475.
2. Prephenate => Phenylpyruvate. Prephenate <=> Phenylpyruvate + H2O + CO2 (R01373, EC 4.2.1.51). Catalysed by prephenate dehydratase: pheA (KocCE7_10420).
3. Phenylpyruvate <=> L-Phenylalanine. L-Phenylalanine + 2-Oxoglutarate <=> Phenylpyruvate + L-Glutamate (R00694, EC 2.6.1.1, 2.6.1.9). Catalysed by aspartate aminotransferase: KocCE7_02980; histidinol-phosphate aminotransferase: KocCE7_01575, KocCE7_08545.

Tyrosine biosynthesis, chorismate => HPP => tyrosine (module M00025, partly present):
1. Chorismate <=> Prephenate. Reaction R01715 (KocCE7_04475), as in step 1 of module M00024.
2. Prephenate <=> 3-(4-Hydroxyphenyl)pyruvate. Prephenate + NAD+ <=> 3-(4-Hydroxyphenyl)pyruvate + CO2 + NADH + H+ (R01728, EC 1.3.1.12). Catalysed by prephenate dehydrogenase: KocCE7_08100.
3. 3-(4-Hydroxyphenyl)pyruvate <=> L-Tyrosine. L-Tyrosine + 2-Oxoglutarate <=> 3-(4-Hydroxyphenyl)pyruvate + L-Glutamate (R00734, EC 2.6.1.1, 2.6.1.9). Catalysed by aspartate aminotransferase: KocCE7_02980; histidinol-phosphate aminotransferase: KocCE7_01575, KocCE7_08545.

Further reactions:
- Chorismate => Anthranilate. Chorismate + Ammonia <=> Anthranilate + Pyruvate + H2O (R00985, EC 4.1.3.27). Catalysed by anthranilate synthase component I: KocCE7_06035.
- Chorismate => Anthranilate. Chorismate + L-Glutamine <=> Anthranilate + Pyruvate + L-Glutamate (R00986, EC 4.1.3.27). Catalysed by anthranilate synthase component I: KocCE7_06035.
- Anthranilate <=> N-(5-Phospho-D-ribosyl)anthranilate. N-(5-Phospho-D-ribosyl)anthranilate + Diphosphate <=> Anthranilate + 5-Phospho-alpha-D-ribose 1-diphosphate (R01073, EC 2.4.2.18). Catalysed by anthranilate phosphoribosyltransferase: trpD (KocCE7_06580).
- N-(5-Phospho-D-ribosyl)anthranilate <=> 1-(2-Carboxyphenylamino)-1-deoxy-D-ribulose 5-phosphate (R03509, EC 5.3.1.24). Catalysed by phosphoribosyl isomerase A: priA (KocCE7_08530).
- Indoleglycerol phosphate <=> L-Tryptophan. L-Serine + Indoleglycerol phosphate <=> L-Tryptophan + D-Glyceraldehyde 3-phosphate + H2O (R02722, EC 4.2.1.20). Catalysed by tryptophan synthase alpha chain: KocCE7_06055; tryptophan synthase beta chain: KocCE7_06050.
- L-Arogenate => L-Phenylalanine. L-Arogenate <=> L-Phenylalanine + H2O + CO2 (R00691, EC 4.2.1.51). Catalysed by prephenate dehydratase: pheA.
- 3-Dehydroshikimate => 3,4-Dihydroxybenzoate. 3-Dehydroshikimate <=> 3,4-Dihydroxybenzoate + H2O (R01627, EC 4.2.1.118). Catalysed by 3-dehydroshikimate dehydratase: KocCE7_12075.
- Shikimate <=> 3-Dehydroshikimate. Shikimate + NAD+ <=> 3-Dehydroshikimate + NADH + H+ (R06847, EC 1.1.1.24). Catalysed by quinate/shikimate dehydrogenase (NAD+): KocCE7_12080.
- Indoleglycerol phosphate <=> Indole. Indoleglycerol phosphate <=> Indole + D-Glyceraldehyde 3-phosphate (R02340, EC 4.2.1.20). Catalysed by tryptophan synthase alpha chain: KocCE7_06055; tryptophan synthase beta chain: KocCE7_06050.
- Indole => L-Tryptophan. L-Serine + Indole <=> L-Tryptophan + H2O (R00674, EC 4.2.1.20). Catalysed by tryptophan synthase alpha chain: KocCE7_06055; tryptophan synthase beta chain: KocCE7_06050.
- Quinate <=> 3-Dehydroquinate. Quinate + NAD+ <=> 3-Dehydroquinate + NADH + H+ (R01872, EC 1.1.1.24). Catalysed by quinate/shikimate dehydrogenase (NAD+): KocCE7_12080.
